Pathway: Biosynthesis of various antibiotics - Streptomyces rapamycinicus
KEGG pathway src00998
Organism: Streptomyces rapamycinicus (Prokaryotes > Bacteria > Actinomycetota > Streptomyces)
The steps and any description are KEGG's general ones. This genome's genes are matched to them by orthology.
Class: Metabolism > Biosynthesis of other secondary metabolites

Reactions:
- Anthraniloyl-CoA => 2-Methylquinolin-4-ol. Anthraniloyl-CoA + 2 Malonyl-CoA <=> 2-Methylquinolin-4-ol + 3 CO2 + 3 CoA (R12049, EC 2.3.1.-). Catalysed by acyl carrier protein: M271_30610, M271_30675, M271_33370, M271_43890, M271_43940.
- L-Aspartate => (2S)-2-Nitrobutanedioate. L-Aspartate + 3 NADPH + 3 H+ + 3 Oxygen <=> (2S)-2-Nitrobutanedioate + 3 NADP+ + 4 H2O (R12907, EC 1.14.13.248). Catalysed by L-aspartate N-monooxygenase (nitrosuccinate-forming): M271_33825.
- 1-Deoxypentalenate => Pentalenate. 1-Deoxypentalenate + Reduced ferredoxin + Oxygen <=> Pentalenate + Oxidized ferredoxin + H2O (R10158, EC 1.14.15.11). Catalysed by pentalenic acid synthase: M271_21650.
